L-leucine biosynthesis in Sandarakinorhabdus fusca

Class: Amino-acid biosynthesis. Proteins placed by automatic annotation (unreviewed entries).

Sub-pathway: L-leucine from 3-methyl-2-oxobutanoate
Step 1 of 4: 2-isopropylmalate synthase (EC 2.3.3.13). Genes: leuA (F3168_11750, A0A7C9GSJ6)
  3-methyl-2-oxobutanoate + acetyl-CoA + H2O = (2S)-2-isopropylmalate + CoA + H(+) [RHEA:21524]
Step 2 of 4: 3-isopropylmalate dehydratase (EC 4.2.1.33). Genes: leuC (F3168_00545, A0A7C9GMR2), leuD (F3168_12295, A0A7C9GQX0)
  (2R,3S)-3-isopropylmalate = (2S)-2-isopropylmalate [RHEA:32287]
Step 3 of 4: 3-isopropylmalate dehydrogenase (EC 1.1.1.85). Genes: leuB (F3168_12305, A0A7C9GW79)
  (2R,3S)-3-isopropylmalate + NAD(+) = 4-methyl-2-oxopentanoate + CO2 + NADH [RHEA:32271]
Step 4 of 4: branched-chain-amino-acid transaminase (EC 2.6.1.42). Genes: ilvE (F3168_14820, A0A7C9KY58)
  L-valine + 2-oxoglutarate = 3-methyl-2-oxobutanoate + L-glutamate [RHEA:24813]
  L-leucine + 2-oxoglutarate = 4-methyl-2-oxopentanoate + L-glutamate [RHEA:18321]
  L-isoleucine + 2-oxoglutarate = (S)-3-methyl-2-oxopentanoate + L-glutamate [RHEA:24801]
